A KEGG organism pathway
Organism: Mycobacterium mantenii (Prokaryotes > Bacteria > Actinomycetota > Mycobacterium)
Derived from the reference map by orthology, which does not show that the pathway is active here.

[Reaction sequence 1 (genes listed for only part of it)]
Step 1: Geranylgeranyl diphosphate => Prephytoene diphosphate. 2 Geranylgeranyl diphosphate <=> Diphosphate + Prephytoene diphosphate (R02065, EC 2.5.1.32). Catalysed by 15-cis-phytoene synthase: MMAN_00750.
Step 2: Prephytoene diphosphate => 15-cis-Phytoene. Prephytoene diphosphate <=> Diphosphate + 15-cis-Phytoene (R04218, EC 2.5.1.32). Catalysed by 15-cis-phytoene synthase: MMAN_00750.
Step 3: 15-cis-Phytoene => 15,9'-dicis-Phytofluene. Reaction R09653. No gene is listed for this step.
Step 4: 15,9'-dicis-Phytofluene => 9,15,9'-tricis-zeta-Carotene. Reaction R09654. No gene is listed for this step.
Step 5: 9,15,9'-tricis-zeta-Carotene => 9,9'-dicis-zeta-Carotene. Reaction R09655. No gene is listed for this step.
Step 6: 9,9'-dicis-zeta-Carotene => 7,9,9'-tricis-Neurosporene. Reaction R09656. No gene is listed for this step.
Step 7: 7,9,9'-tricis-Neurosporene => 7,9,7',9'-tetracis-Lycopene. Reaction R09658. No gene is listed for this step.
Step 8: 7,9,7',9'-tetracis-Lycopene => Lycopene. Reaction R07512. No gene is listed for this step.
Step 9: From the product of step 2: 15-cis-Phytoene => all-trans-Phytofluene. 15-cis-Phytoene + Acceptor <=> all-trans-Phytofluene + Reduced acceptor (R09692, EC 1.3.99.28, 1.3.99.29, 1.3.99.31). Catalysed by phytoene desaturase: MMAN_00760.
Step 10: all-trans-Phytofluene => all-trans-zeta-Carotene. all-trans-Phytofluene + Acceptor <=> all-trans-zeta-Carotene + Reduced acceptor (R04787, EC 1.3.99.28, 1.3.99.29, 1.3.99.31). Catalysed by phytoene desaturase: MMAN_00760.
Step 11: all-trans-zeta-Carotene => all-trans-Neurosporene. all-trans-zeta-Carotene + Reduced acceptor + Oxygen <=> all-trans-Neurosporene + 2 H2O + Acceptor (R04798, EC 1.3.99.26, 1.3.99.28, 1.3.99.31). Catalysed by phytoene desaturase: MMAN_00760.
Step 12: all-trans-Neurosporene => Lycopene. all-trans-Neurosporene + Reduced acceptor + Oxygen <=> Lycopene + Acceptor + 2 H2O (R04800, EC 1.3.99.26, 1.3.99.31). Catalysed by phytoene desaturase: MMAN_00760.

[Further reactions]
* Prephytoene diphosphate => 15-cis-Phytoene. Prephytoene diphosphate <=> all-trans-Phytoene + Diphosphate (R07270, EC 2.5.1.32). Catalysed by 15-cis-phytoene synthase: MMAN_00750.
* gamma-Carotene => Chlorobactene. gamma-Carotene + 2 Acceptor <=> Chlorobactene + 2 Reduced acceptor (R07541, EC 1.3.99.39). Catalysed by carotenoid phi-ring synthase / carotenoid chi-ring synthase: MMAN_00710.
* beta-Carotene => beta-Isorenieratene. beta-Carotene + 2 Acceptor <=> beta-Isorenieratene + 2 Reduced acceptor (R07857, EC 1.3.99.39). Catalysed by carotenoid phi-ring synthase / carotenoid chi-ring synthase: MMAN_00710.
* beta-Isorenieratene => Isorenieratene. beta-Isorenieratene + 2 Acceptor <=> Isorenieratene + 2 Reduced acceptor (R07858, EC 1.3.99.39). Catalysed by carotenoid phi-ring synthase / carotenoid chi-ring synthase: MMAN_00710.

This pathway is Carotenoid biosynthesis - Mycobacterium mantenii.
KEGG pathway mman00906
Class: Metabolism > Metabolism of terpenoids and polyketides

[Modules complete in this genome]
* Lycopene biosynthesis, geranylgeranyl-PP => lycopene (M00097)
